Pathway: Starch and sucrose metabolism - Chenopodium album (lamb's quarters)
KEGG pathway calb00500
Organism: Chenopodium album (lamb's quarters)
Genes are placed on KEGG's reference pathway by orthology. The organism may not use every step.
Only part of this genome's gene assignments is listed here.
Class: Metabolism > Carbohydrate metabolism

## Reactions
- D-Glucose 1-phosphate => ADP-glucose. ATP + D-Glucose 1-phosphate <=> Diphosphate + ADP-glucose (R00948, EC 2.7.7.27). Catalysed by glucose-1-phosphate adenylyltransferase: LOC145558438 (145558438), LOC145583030 (145583030), LOC145589497 (145589497), LOC145607814 (145607814), LOC145619068 (145619068), LOC145632015 (145632015).
- Starch => D-Glucose 1-phosphate. Starch + Orthophosphate <=> Amylose + D-Glucose 1-phosphate (R02111, EC 2.4.1.1). Catalysed by 4-alpha-glucanotransferase: LOC145560113 (145560113), LOC145562150 (145562150), LOC145583312 (145583312), LOC145601263 (145601263), LOC145607756 (145607756), LOC145632350 (145632350).
- D-Glucose 1-phosphate <=> D-Glucose 6-phosphate (R08639, EC 5.4.2.2). Catalysed by phosphoglucomutase: LOC145556783 (145556783), LOC145562356 (145562356), LOC145562829 (145562829), LOC145601049 (145601049), LOC145607875 (145607875), LOC145631472 (145631472).
- D-Glucose => D-Glucose 6-phosphate. ATP + D-Glucose <=> ADP + D-Glucose 6-phosphate (R00299, EC 2.7.1.1). Catalysed by hexokinase: LOC145558646 (145558646), LOC145558647 (145558647), LOC145560015 (145560015), LOC145575915 (145575915), LOC145579905 (145579905), LOC145587937 (145587937), LOC145587938 (145587938), LOC145588941 (145588941), LOC145590871 (145590871), LOC145603653 (145603653), LOC145610174 (145610174), LOC145614147 (145614147), LOC145619058 (145619058), LOC145620373 (145620373), LOC145621226 (145621226), LOC145628476 (145628476), LOC145635532 (145635532), LOC145640922 (145640922).
- UDP-glucose + D-Glucose 6-phosphate => alpha,alpha'-Trehalose 6-phosphate. UDP-glucose + alpha-D-Glucose 6-phosphate <=> UDP + alpha,alpha'-Trehalose 6-phosphate (R02737, EC 2.4.1.15). Catalysed by trehalose 6-phosphate synthase/phosphatase: LOC145562585 (145562585), LOC145567236 (145567236), LOC145567925 (145567925), LOC145574770 (145574770), LOC145576657 (145576657), LOC145578062 (145578062), LOC145579958 (145579958), LOC145593982 (145593982), LOC145596654 (145596654), LOC145597435 (145597435), LOC145600150 (145600150), LOC145602854 (145602854), LOC145604602 (145604602), LOC145605179 (145605179), LOC145609353 (145609353), LOC145610077 (145610077), LOC145610770 (145610770), LOC145629180 (145629180), LOC145629183 (145629183), LOC145631740 (145631740), LOC145635469 (145635469), LOC145641746 (145641746).
- alpha,alpha'-Trehalose 6-phosphate => alpha,alpha-Trehalose. alpha,alpha'-Trehalose 6-phosphate + H2O <=> alpha,alpha-Trehalose + Orthophosphate (R02778, EC 3.1.3.12). Catalysed by trehalose 6-phosphate synthase/phosphatase: LOC145562585, LOC145567236, LOC145567925, LOC145574770, LOC145576657, LOC145578062, LOC145579958, LOC145593982, LOC145596654, LOC145597435, LOC145600150, LOC145602854, LOC145604602, LOC145605179, LOC145609353, LOC145610077, LOC145610770, LOC145629180, LOC145629183, LOC145631740, LOC145635469, LOC145641746.
- Cellobiose => D-Glucose. Cellobiose + H2O <=> 2 D-Glucose (R00306, EC 3.2.1.21). Catalysed by beta-glucosidase: LOC145574155 (145574155), LOC145576825 (145576825), LOC145578917 (145578917), LOC145603704 (145603704), LOC145612062 (145612062), LOC145627277 (145627277), LOC145628400 (145628400), LOC145635855 (145635855).
- Cellodextrin => Cellobiose + D-Glucose. Cellodextrin + (n-2) H2O <=> (n-2) D-Glucose + Cellobiose (R02887, EC 3.2.1.21). Catalysed by beta-glucosidase: LOC145574155, LOC145576825, LOC145578917, LOC145603704, LOC145612062, LOC145627277, LOC145628400, LOC145635855.
- Starch <=> Dextrin + Maltose (R02112, EC 3.2.1.2). Catalysed by beta-amylase: LOC145558348 (145558348), LOC145559377 (145559377), LOC145559468 (145559468), LOC145560077 (145560077), LOC145567668 (145567668), LOC145567864 (145567864), LOC145586792 (145586792), LOC145587364 (145587364), LOC145587468 (145587468), LOC145587967 (145587967), LOC145589443 (145589443), LOC145593578 (145593578), LOC145596019 (145596019), LOC145597669 (145597669), LOC145599472 (145599472), LOC145604167 (145604167), LOC145609343 (145609343), LOC145619192 (145619192), LOC145619252 (145619252), LOC145619371 (145619371), LOC145620430 (145620430), LOC145628463 (145628463), LOC145630791 (145630791), LOC145639571 (145639571).
- Maltose => D-Glucose + Amylose. Amylose + n D-Glucose <=> n Maltose (R05196, EC 2.4.1.25). Catalysed by 4-alpha-glucanotransferase: LOC145560113, LOC145562150, LOC145583312, LOC145601263, LOC145607756, LOC145632350.
- Maltodextrin => Maltose. Maltodextrin + H2O <=> Maltose (R11262, EC 3.2.1.2). Catalysed by beta-amylase: LOC145558348, LOC145559377, LOC145559468, LOC145560077, LOC145567668, LOC145567864, LOC145586792, LOC145587364, LOC145587468, LOC145587967, LOC145589443, LOC145593578, LOC145596019, LOC145597669, LOC145599472, LOC145604167, LOC145609343, LOC145619192, LOC145619252, LOC145619371, LOC145620430, LOC145628463, LOC145630791, LOC145639571.
- UDP-glucose => D-Glucose 1-phosphate. UDP-glucose + H2O <=> UMP + D-Glucose 1-phosphate (R00287, EC 3.6.1.9). Catalysed by ectonucleotide pyrophosphatase/phosphodiesterase family member 1/3: LOC145578923 (145578923), LOC145611918 (145611918).
- UDP-glucose => Sucrose 6'-phosphate. UDP-glucose + D-Fructose 6-phosphate <=> UDP + Sucrose 6'-phosphate (R00766, EC 2.4.1.14). Catalysed by sucrose-phosphate synthase: LOC145579769 (145579769), LOC145591099 (145591099), LOC145594835 (145594835), LOC145610239 (145610239), LOC145635694 (145635694), LOC145642478 (145642478).
- Sucrose => D-Glucose + D-Fructose. Sucrose + H2O <=> D-Fructose + D-Glucose (R00801, EC 3.2.1.26). Catalysed by beta-fructofuranosidase: LOC145560387 (145560387), LOC145571457 (145571457), LOC145574326 (145574326), LOC145574708 (145574708), LOC145582995 (145582995), LOC145584500 (145584500), LOC145586936 (145586936), LOC145590019 (145590019), LOC145592426 (145592426), LOC145603535 (145603535), LOC145604720 (145604720), LOC145609646 (145609646), LOC145613023 (145613023), LOC145613171 (145613171), LOC145613398 (145613398), LOC145616345 (145616345), LOC145619215 (145619215), LOC145624444 (145624444), LOC145628630 (145628630), LOC145629085 (145629085), LOC145631968 (145631968), LOC145638891 (145638891), LOC145639757 (145639757), LOC145640708 (145640708).
- D-Fructose => D-Fructose 6-phosphate. ATP + D-Fructose <=> ADP + D-Fructose 6-phosphate (R00760, EC 2.7.1.1). Catalysed by hexokinase: LOC145558646, LOC145558647, LOC145560015, LOC145575915, LOC145579905, LOC145587937, LOC145587938, LOC145588941, LOC145590871, LOC145603653, LOC145610174, LOC145614147, LOC145619058, LOC145620373, LOC145621226, LOC145628476, LOC145635532, LOC145640922.
- D-Fructose + UDP-glucose => Sucrose. UDP-glucose + D-Fructose <=> UDP + Sucrose (R00806, EC 2.4.1.13). Catalysed by sucrose synthase: LOC145579999 (145579999), LOC145610013 (145610013), LOC145616241 (145616241), LOC145624108 (145624108).
- Sucrose 6-phosphate => D-Fructose + D-Glucose 6-phosphate. Sucrose 6-phosphate + H2O <=> D-Fructose + D-Glucose 6-phosphate (R03921, EC 3.2.1.26). Catalysed by beta-fructofuranosidase: LOC145560387, LOC145571457, LOC145574326, LOC145574708, LOC145582995, LOC145584500, LOC145586936, LOC145590019, LOC145592426, LOC145603535, LOC145604720, LOC145609646, LOC145613023, LOC145613171, LOC145613398, LOC145616345, LOC145619215, LOC145624444, LOC145628630, LOC145629085, LOC145631968, LOC145638891, LOC145639757, LOC145640708.
- beta-D-Glucoside => D-Glucose. beta-D-Glucoside + H2O <=> D-Glucose + ROH (R03527, EC 3.2.1.21). Catalysed by beta-glucosidase: LOC145574155, LOC145576825, LOC145578917, LOC145603704, LOC145612062, LOC145627277, LOC145628400, LOC145635855.

## Modules complete in this genome
- Glycogen biosynthesis, glucose-1P => glycogen/starch (M00854)
